Organism: Fusarium tricinctum. Proteins placed by automatic annotation (unreviewed entries).

Member: molybdopterin synthase (EC 2.8.1.12). Genes: cnxH (BKA59DRAFT_284534, A0A8K0RM31)
  2 [molybdopterin-synthase sulfur-carrier protein]-C-terminal-Gly-aminoethanethioate + cyclic pyranopterin phosphate + H2O = molybdopterin + 2 [molybdopterin-synthase sulfur-carrier protein]-C-terminal Gly-Gly + 2 H(+) [RHEA:26333]
Member: molybdopterin molybdotransferase (EC 2.10.1.1); molybdopterin adenylyltransferase (EC 2.7.7.75). Genes: BKA59DRAFT_258678 (A0A8K0W9R0)
  adenylyl-molybdopterin + molybdate = Mo-molybdopterin + AMP + H(+) [RHEA:35047]
  molybdopterin + ATP + H(+) = adenylyl-molybdopterin + diphosphate [RHEA:31331]
Member: molybdopterin-synthase adenylyltransferase (EC 2.7.7.80); molybdopterin synthase sulfurtransferase (EC 2.8.1.11). Genes: uba4 (BKA59DRAFT_442315, A0A8K0RP19)
  [molybdopterin-synthase sulfur-carrier protein]-C-terminal Gly-Gly + ATP + H(+) = [molybdopterin-synthase sulfur-carrier protein]-C-terminal Gly-Gly-AMP + diphosphate [RHEA:43616]
  [molybdopterin-synthase sulfur-carrier protein]-C-terminal Gly-Gly-AMP + S-sulfanyl-L-cysteinyl-[cysteine desulfurase] + AH2 = [molybdopterin-synthase sulfur-carrier protein]-C-terminal-Gly-aminoethanethioate + L-cysteinyl-[cysteine desulfurase] + A + AMP + 2 H(+) [RHEA:48612]
Member: cyclic pyranopterin monophosphate synthase (EC 4.6.1.17); GTP 3',8-cyclase (EC 4.1.99.22). Genes: BKA59DRAFT_143573 (A0A8K0WD34)
  (8S)-3',8-cyclo-7,8-dihydroguanosine 5'-triphosphate = cyclic pyranopterin phosphate + diphosphate [RHEA:49580]
  GTP + AH2 + S-adenosyl-L-methionine = (8S)-3',8-cyclo-7,8-dihydroguanosine 5'-triphosphate + 5'-deoxyadenosine + L-methionine + A + H(+) [RHEA:49576]
Other members. Genes: cnxG (BKA59DRAFT_508255, A0A8K0S5Y4)

Pathway: molybdopterin biosynthesis (cofactor biosynthesis) in Fusarium tricinctum.
